EIF5A hypusination in Blastomyces gilchristii SLH14081

Class: Protein modification. Proteins placed by automatic annotation (unreviewed entries).

Member: deoxyhypusine monooxygenase (EC 1.14.99.29). Genes: LIA1 (BDBG_08922, A0A179V0B2)
  [eIF5A protein]-deoxyhypusine + AH2 + O2 = [eIF5A protein]-hypusine + A + H2O [RHEA:14101]
